Peptidoglycan biosynthesis in Nonomuraea endophytica

Class: Cell wall biogenesis. Proteins placed by automatic annotation (unreviewed entries).

Member: D-alanine--D-alanine ligase (EC 6.3.2.4). Genes: ddl (HNR40_001455, A0A7W7ZYY6), ddl (HNR40_002312, A0A7W8A1R9), ddl (HNR40_009466, A0A7W8AFR7)
  2 D-alanine + ATP = D-alanyl-D-alanine + ADP + phosphate + H(+) [RHEA:11224]
Member: UDP-N-acetylmuramate dehydrogenase (EC 1.3.1.98). Genes: murB (HNR40_000837, A0A7W7ZX21)
  UDP-N-acetyl-alpha-D-muramate + NADP(+) = UDP-N-acetyl-3-O-(1-carboxyvinyl)-alpha-D-glucosamine + NADPH + H(+) [RHEA:12248]
Member: glutamate racemase (EC 5.1.1.3). Genes: murI (HNR40_005355, A0A7W8EHQ9)
  L-glutamate = D-glutamate [RHEA:12813]
Member: UDP-N-acetylmuramoyl-L-alanine--D-glutamate ligase (EC 6.3.2.9). Genes: murD (HNR40_002579, A0A7W8A1L8)
  UDP-N-acetyl-alpha-D-muramoyl-L-alanine + D-glutamate + ATP = UDP-N-acetyl-alpha-D-muramoyl-L-alanyl-D-glutamate + ADP + phosphate + H(+) [RHEA:16429]
Member: UDP-N-acetylglucosamine 1-carboxyvinyltransferase (EC 2.5.1.7). Genes: murA (HNR40_001148, A0A7W8EES1), murA (HNR40_002627, A0A7W8EF19)
  phosphoenolpyruvate + UDP-N-acetyl-alpha-D-glucosamine = UDP-N-acetyl-3-O-(1-carboxyvinyl)-alpha-D-glucosamine + phosphate [RHEA:18681]
Member: UDP-N-acetylmuramate--L-alanine ligase (EC 6.3.2.8). Genes: murC (HNR40_002582, A0A7W8EF03)
  UDP-N-acetyl-alpha-D-muramate + L-alanine + ATP = UDP-N-acetyl-alpha-D-muramoyl-L-alanine + ADP + phosphate + H(+) [RHEA:23372]
Member: UDP-N-acetylmuramoyl-L-alanyl-D-glutamate--2,6-diaminopimelate ligase (EC 6.3.2.13). Genes: murE (HNR40_002576, A0A7W8A295)
  UDP-N-acetyl-alpha-D-muramoyl-L-alanyl-D-glutamate + meso-2,6-diaminopimelate + ATP = UDP-N-acetyl-alpha-D-muramoyl-L-alanyl-gamma-D-glutamyl-meso-2,6-diaminopimelate + ADP + phosphate + H(+) [RHEA:23676]
Member: UDP-N-acetylmuramoyl-tripeptide--D-alanyl-D-alanine ligase (EC 6.3.2.10). Genes: murF (HNR40_002577, A0A7W8A170), murF (HNR40_009465, A0A7W8ACW0)
  D-alanyl-D-alanine + UDP-N-acetyl-alpha-D-muramoyl-L-alanyl-gamma-D-glutamyl-meso-2,6-diaminopimelate + ATP = UDP-N-acetyl-alpha-D-muramoyl-L-alanyl-gamma-D-glutamyl-meso-2,6-diaminopimeloyl-D-alanyl-D-alanine + ADP + phosphate + H(+) [RHEA:28374]
Member: phospho-N-acetylmuramoyl-pentapeptide-transferase (EC 2.7.8.13). Genes: mraY (HNR40_002578, A0A7W8A1G6)
  UDP-N-acetyl-alpha-D-muramoyl-L-alanyl-gamma-D-glutamyl-meso-2,6-diaminopimeloyl-D-alanyl-D-alanine + di-trans,octa-cis-undecaprenyl phosphate = di-trans,octa-cis-undecaprenyl diphospho-N-acetyl-alpha-D-muramoyl-L-alanyl-D-glutamyl-meso-2,6-diaminopimeloyl-D-alanyl-D-alanine + UMP [RHEA:28386]
Member: undecaprenyldiphospho-muramoylpentapeptide beta-N-acetylglucosaminyltransferase (EC 2.4.1.227). Genes: murG (HNR40_002581, A0A7W8EF62), murG (HNR40_003978, A0A7W8EHE5)
  di-trans,octa-cis-undecaprenyl diphospho-N-acetyl-alpha-D-muramoyl-L-alanyl-D-glutamyl-meso-2,6-diaminopimeloyl-D-alanyl-D-alanine + UDP-N-acetyl-alpha-D-glucosamine = di-trans,octa-cis-undecaprenyl diphospho-[N-acetyl-alpha-D-glucosaminyl-(1->4)]-N-acetyl-alpha-D-muramoyl-L-alanyl-D-glutamyl-meso-2,6-diaminopimeloyl-D-alanyl-D-alanine + UDP + H(+) [RHEA:31227]
Member: lipid II isoglutaminyl synthase (glutamine-hydrolyzing) (EC 6.3.5.13); glutaminase (EC 3.5.1.2). Genes: gatD (HNR40_000705, A0A7W7ZXH4)
  beta-D-GlcNAc-(1->4)-Mur2Ac(oyl-L-Ala-gamma-D-Glu-L-Lys-D-Ala-D-Ala)-di-trans,octa-cis-undecaprenyl diphosphate + L-glutamine + ATP + H2O = beta-D-GlcNAc-(1->4)-Mur2Ac(oyl-L-Ala-D-isoglutaminyl-L-Lys-D-Ala-D-Ala)-di-trans,octa-cis-undecaprenyl diphosphate + L-glutamate + ADP + phosphate + H(+) [RHEA:57928]
  L-glutamine + H2O = L-glutamate + NH4(+) [RHEA:15889]
Member: lipid II isoglutaminyl synthase (glutamine-hydrolyzing) (EC 6.3.5.13). Genes: murT (HNR40_000706, A0A7W7ZXT4)
  beta-D-GlcNAc-(1->4)-Mur2Ac(oyl-L-Ala-gamma-D-Glu-L-Lys-D-Ala-D-Ala)-di-trans,octa-cis-undecaprenyl diphosphate + L-glutamine + ATP + H2O = beta-D-GlcNAc-(1->4)-Mur2Ac(oyl-L-Ala-D-isoglutaminyl-L-Lys-D-Ala-D-Ala)-di-trans,octa-cis-undecaprenyl diphosphate + L-glutamate + ADP + phosphate + H(+) [RHEA:57928]
  beta-D-GlcNAc-(1->4)-Mur2Ac(oyl-L-Ala-gamma-D-Glu-L-Lys-D-Ala-D-Ala)-di-trans,octa-cis-undecaprenyl diphosphate + ATP = beta-D-GlcNAc-(1->4)-Mur2Ac(oyl-L-Ala-gamma-D-O-P-Glu-L-Lys-D-Ala-D-Ala)-di-trans,octa-cis-undecaprenyl diphosphate + ADP [RHEA:59488]
  beta-D-GlcNAc-(1->4)-Mur2Ac(oyl-L-Ala-gamma-D-O-P-Glu-L-Lys-D-Ala-D-Ala)-di-trans,octa-cis-undecaprenyl diphosphate + NH4(+) = beta-D-GlcNAc-(1->4)-Mur2Ac(oyl-L-Ala-D-isoglutaminyl-L-Lys-D-Ala-D-Ala)-di-trans,octa-cis-undecaprenyl diphosphate + phosphate + H(+) [RHEA:57932]
Other members. Genes: HNR40_000417 (A0A7W7ZWD0), HNR40_007109 (A0A7W8A8M1), murJ (HNR40_001463, A0A7W8EF21), HNR40_002450 (A0A7W8EFZ0), HNR40_008733 (A0A7W8EJJ1), HNR40_008048 (A0A7W8EKN3)
